Homologous recombination - Acidocella sp. MX-AZ03
KEGG pathway acim03440
Organism: Acidocella sp. MX-AZ03 (Prokaryotes > Bacteria > Alphaproteobacteria > Acidocella)
Genes are placed on KEGG's reference pathway by orthology. The organism may not use every step.
Class: Genetic Information Processing > Replication and repair

Homologous recombination (HR) is essential for the accurate repair of DNA double-strand breaks (DSBs), potentially lethal lesions. HR takes place in the late S-G2 phase of the cell cycle and involves the generation of a single-stranded region of DNA, followed by strand invasion, formation of a Holliday junction, DNA synthesis using the intact strand as a template, branch migration and resolution. It is investigated that RecA/Rad51 family proteins play a central role. The breast cancer susceptibility protein Brca2 and the RecQ helicase BLM (Bloom syndrome mutated) are tumor suppressors that maintain genome integrity, at least in part, through HR.

## Genes
* recJ (GT370_00635): single-stranded-DNA-specific exonuclease RecJ [K07462; EC 3.1.-.-]
* ssb (GT370_08230): single-stranded DNA-binding protein [K03111]
* recO (GT370_06030): DNA repair protein RecO [K03584]
* recR (GT370_08365): recombination mediator RecR [K06187]
* ruvC (GT370_06675): crossover junction endodeoxyribonuclease RuvC [K01159; EC 3.1.21.10]
* dnaN (GT370_08105): DNA polymerase III subunit beta [K02338; EC 2.7.7.7]
* GT370_08355: DNA polymerase III subunit gamma/tau [K02343; EC 2.7.7.7]
* GT370_04360: DNA polymerase III subunit delta' [K02341; EC 2.7.7.7]
* GT370_03265: DNA polymerase III subunit chi [K02339; EC 2.7.7.7]
